Carbohydrate-active enzymes of one genome, by CAZy family (locus or protein name [GenBank protein]).
Glycoside Hydrolases (GH) in 14 proteins; GlycosylTransferases (GT) in 22 proteins; Carbohydrate Esterases (CE) in 3 proteins; Carbohydrate-Binding Modules (CBM) in 7 proteins

GH3 (1): HUF19_10525 (NagZ) [UXD87845.1]
GH5+CBM13+GH5+CBM13 (1): HUF19_05940 [UXD87010.1]
GH13 (2): HUF19_10670 [UXD87872.1]; HUF19_10635 [UXD87866.1]
GH23 (4): HUF19_07505 [UXD87284.1]; HUF19_17090 [UXD89046.1]; HUF19_11770 [UXD88064.1]; HUF19_13240 (MltF) [UXD88329.1]
GH23+CBM50+CBM50+CBM50 (1): HUF19_09155 [UXD87595.1]
GH73 (1): HUF19_12905 (FlgJ) [UXD88266.1]
GH103 (1): HUF19_03755 (MltB) [UXD86612.1]
GHnc (3): HUF19_06065 [UXD87033.1]; HUF19_03750 [UXD89304.1]; HUF19_08550 (MltG) [UXD87480.1]
GT2 (1): HUF19_11120 [UXD87946.1]
GT4 (5): HUF19_03725 [UXD86607.1]; HUF19_11125 [UXD87947.1]; HUF19_03635 [UXD86591.1]; HUF19_09655 [UXD87679.1]; HUF19_01155 [UXD86142.1]
GT9 (2): HUF19_01125 (WaaC) [UXD86136.1]; HUF19_07805 (WaaC) [UXD87338.1]
GT19 (1): HUF19_12335 (LpxB) [UXD88165.1]
GT28 (1): HUF19_04740 (MurG) [UXD86793.1]
GT30 (1): HUF19_17205 (WaaA) [UXD89066.1]
GT51 (4): HUF19_01720 [UXD86241.1]; HUF19_01290 (MrcB) [UXD86166.1]; HUF19_08090 (MtgA) [UXD87393.1]; HUF19_11900 (PbpC) [UXD89409.1]
GT81 (1): HUF19_10655 [UXD87869.1]
GT104 (1): HUF19_13740 (EarP) [UXD89437.1]
GT119 (2): HUF19_03760 (RodA) [UXD89305.1]; HUF19_04735 (FtsW) [UXD86792.1]
GT121 (1): HUF19_01145 [UXD86140.1]
GTnc (2): HUF19_01165 [UXD86144.1]; HUF19_12875 (PseG) [UXD88261.1]
CE4 (2): HUF19_15425 (PuuE) [UXD88738.1]; HUF19_01135 [UXD86138.1]
CE11 (1): HUF19_04770 [UXD86797.1]
CBM13 (1): HUF19_02180 [UXD89282.1]
CBM13+CBM13 (1): HUF19_15595 [UXD88770.1]
CBM50 (3): HUF19_15025 [UXD88662.1]; HUF19_03150 [UXD86503.1]; HUF19_00150 [UXD85956.1]

The entry described above is Thalassolituus marinus alknpb1M-1.